Thiamine metabolism - Polymorphobacter sp. PAMC 29334
KEGG pathway poq00730
Organism: Polymorphobacter sp. PAMC 29334 (Prokaryotes > Bacteria > Alphaproteobacteria > Polymorphobacter)
Projected from a reference pathway through KEGG orthologs, so not all of it need apply to this organism.
Only part of this genome's gene assignments is listed here.
Class: Metabolism > Metabolism of cofactors and vitamins

Thiamine biosynthesis, prokaryotes, AIR (+ DXP/tyrosine) => TMP/TPP (module M00127, partly present):
1) Sulfur-carrier protein => Adenylyl-[sulfur-carrier protein]. Reaction R07459.
2) Adenylyl-[sulfur-carrier protein] => Thiocarboxy-[sulfur-carrier protein]. Reaction R07461.
3) New starting compound: L-Tyrosine => Iminoglycine. Reaction R10246.
4) 1-Deoxy-D-xylulose 5-phosphate + Iminoglycine + Thiocarboxy-[sulfur-carrier protein] => 2-[(2R,5Z)-2-Carboxy-4-methylthiazol-5(2H)-ylidene]ethyl phosphate. 1-Deoxy-D-xylulose 5-phosphate + Iminoglycine + Thiocarboxy-[sulfur-carrier protein] <=> 2-[(2R,5Z)-2-Carboxy-4-methylthiazol-5(2H)-ylidene]ethyl phosphate + Sulfur-carrier protein + 2 H2O (R10247, EC 2.8.1.10). Catalysed by thiazole synthase: thiS (KZX46_11585).
5) 2-[(2R,5Z)-2-Carboxy-4-methylthiazol-5(2H)-ylidene]ethyl phosphate => 2-(2-Carboxy-4-methylthiazol-5-yl)ethyl phosphate. Reaction R09977.
6) New starting compound: Aminoimidazole ribotide => 4-Amino-2-methyl-5-(phosphooxymethyl)pyrimidine. Aminoimidazole ribotide + S-Adenosyl-L-methionine <=> 4-Amino-2-methyl-5-(phosphooxymethyl)pyrimidine + 5'-Deoxyadenosine + L-Methionine + Formate + CO (R03472, EC 4.1.99.17). Catalysed by phosphomethylpyrimidine synthase: thiC (KZX46_16570).
7) 4-Amino-2-methyl-5-(phosphooxymethyl)pyrimidine => 4-Amino-5-hydroxymethyl-2-methylpyrimidine diphosphate. ATP + 4-Amino-2-methyl-5-(phosphooxymethyl)pyrimidine <=> ADP + 4-Amino-5-hydroxymethyl-2-methylpyrimidine diphosphate (R04509, EC 2.7.4.7). Catalysed by hydroxymethylpyrimidine/phosphomethylpyrimidine kinase: thiD (KZX46_05335).
8) 4-Amino-5-hydroxymethyl-2-methylpyrimidine diphosphate + 2-(2-Carboxy-4-methylthiazol-5-yl)ethyl phosphate => Thiamin monophosphate. 4-Amino-5-hydroxymethyl-2-methylpyrimidine diphosphate + 2-(2-Carboxy-4-methylthiazol-5-yl)ethyl phosphate <=> Thiamin monophosphate + Diphosphate + CO2 (R10712, EC 2.5.1.3). Catalysed by thiamine-phosphate pyrophosphorylase: thiE (KZX46_14450).
9) Thiamin monophosphate => Thiamin diphosphate. ATP + Thiamin monophosphate <=> ADP + Thiamin diphosphate (R00617, EC 2.7.4.16). Catalysed by thiamine-monophosphate kinase: thiL (KZX46_18060).

Thiamine salvage pathway, HMP/HET => TMP (module M00899, partly present):
1) 5-(2-Hydroxyethyl)-4-methylthiazole => 4-Methyl-5-(2-phosphooxyethyl)thiazole. Reaction R04448.
2) New starting compound: 4-Amino-5-hydroxymethyl-2-methylpyrimidine => 4-Amino-2-methyl-5-(phosphooxymethyl)pyrimidine. ATP + 4-Amino-5-hydroxymethyl-2-methylpyrimidine <=> ADP + 4-Amino-2-methyl-5-(phosphooxymethyl)pyrimidine (R03471, EC 2.7.1.49). Catalysed by hydroxymethylpyrimidine/phosphomethylpyrimidine kinase: thiD.
3) 4-Amino-2-methyl-5-(phosphooxymethyl)pyrimidine => 4-Amino-5-hydroxymethyl-2-methylpyrimidine diphosphate. Reaction R04509 (thiD), as in step 7 of module M00127.
4) 4-Amino-5-hydroxymethyl-2-methylpyrimidine diphosphate + 4-Methyl-5-(2-phosphooxyethyl)thiazole => Thiamin monophosphate. 4-Amino-5-hydroxymethyl-2-methylpyrimidine diphosphate + 4-Methyl-5-(2-phosphooxyethyl)thiazole <=> Diphosphate + Thiamin monophosphate (R03223, EC 2.5.1.3). Catalysed by thiamine-phosphate pyrophosphorylase: thiE.

Further reactions:
D-Glyceraldehyde 3-phosphate + Pyruvate => 1-Deoxy-D-xylulose 5-phosphate. Pyruvate + D-Glyceraldehyde 3-phosphate <=> 1-Deoxy-D-xylulose 5-phosphate + CO2 (R05636, EC 2.2.1.7). Catalysed by 1-deoxy-D-xylulose-5-phosphate synthase: dxs (KZX46_11470).
